# Pentose and glucuronate interconversions - Candidatus Symbiobacter mobilis
KEGG pathway cbx00040
Organism: Candidatus Symbiobacter mobilis (Prokaryotes > Bacteria > Betaproteobacteria > Symbiobacter)
Derived from the reference map by orthology, which does not show that the pathway is active here.
Class: Metabolism > Carbohydrate metabolism

[Reactions]
UDP-glucose <=> UDP-glucuronate. UDP-glucose + H2O + 2 NAD+ <=> UDP-glucuronate + 2 NADH + 2 H+ (R00286, EC 1.1.1.22). Catalysed by UDPglucose 6-dehydrogenase: ugd (Cenrod_0587).
D-Ribulose 5-phosphate <=> D-Xylulose 5-phosphate (R01529, EC 5.1.3.1). Catalysed by ribulose-phosphate 3-epimerase: rpe (Cenrod_2659).
